# Tetracycline biosynthesis - Streptomyces aurantiacus
KEGG pathway sgm00253
Organism: Streptomyces aurantiacus (Prokaryotes > Bacteria > Actinomycetota > Streptomyces)
The steps and any description are KEGG's general ones. This genome's genes are matched to them by orthology.
Class: Metabolism > Metabolism of terpenoids and polyketides

Tetracyclines are aromatic polyketide antibiotics produced by Streptomyces species via type II polyketide synthases (PKSs). Tetracyclines contain a linear tetracyclic skeleton, which is formed from a malonamate starter unit and malonyl-CoA extender units through a common polyketide pathway. This diagram shows biosynthesis of naturally occurring tetracyclines (tetracycline, oxytetracycline and chlortetracycline) via a common intermediate anhydrotetracycline.

Reactions:
  Pretetramid => 6-Methylpretetramide. S-Adenosyl-L-methionine + Pretetramid <=> S-Adenosyl-L-homocysteine + 6-Methylpretetramide (R09189, EC 2.1.1.-). Catalysed by C-methyltransferase: GCM10017557_73840.
  6-Methylpretetramide => 4-Hydroxy-6-methylpretetramide. 6-Methylpretetramide + NADPH + Oxygen + H+ <=> 4-Hydroxy-6-methylpretetramide + NADP+ + H2O (R05463, EC 1.14.13.232). Catalysed by 6-methylpretetramide 4-monooxygenase: GCM10017557_73860.
  4-Hydroxy-6-methylpretetramide => 4-Keto-anhydrotetracycline. 4-Hydroxy-6-methylpretetramide + NADPH + Oxygen + H+ <=> 4-Keto-anhydrotetracycline + NADP+ + H2O (R05462, EC 1.14.13.233). Catalysed by 6-methylpretetramide 4-monooxygenase / 4-hydroxy-6-methylpretetramide 12a-monooxygenase: GCM10017557_73940.
  6-Methylpretetramide => 4-Keto-anhydrotetracycline. 6-Methylpretetramide + 2 NADPH + 2 H+ + 2 Oxygen <=> 4-Keto-anhydrotetracycline + 2 NADP+ + 2 H2O (R09190, EC 1.14.13.232, 1.14.13.233). Catalysed by 6-methylpretetramide 4-monooxygenase / 4-hydroxy-6-methylpretetramide 12a-monooxygenase: GCM10017557_73940.
  Malonyl-CoA + Malonamoyl-[acyl-carrier protein] => 18-Carbamoyl-3,5,7,9,11,13,15,17-octaoxooctadecanoyl-[acp]. Malonamoyl-[acyl-carrier protein] + 8 Malonyl-CoA <=> 18-Carbamoyl-3,5,7,9,11,13,15,17-octaoxooctadecanoyl-[acp] + 8 CO2 + 8 CoA (R11516, EC 2.3.1.260). Catalysed by minimal PKS ketosynthase (KS/KS alpha): fabF (GCM10017557_73750); minimal PKS chain-length factor (CLF/KS beta): GCM10017557_73760; minimal PKS acyl carrier protein: GCM10017557_73770.
  Nonaketamide monocyclic intermediate <=> Nonaketamide tricyclic intermediate (R09188). Catalysed by cyclase: GCM10017557_73870.

Compounds on the reference map, across all species:
Malonyl-CoA; Malonyl-[acyl-carrier protein]; Anhydrotetracycline; 5a,11a-Dehydrotetracycline; Tetracycline; Chlortetracycline; Oxytetracycline; 4-Keto-anhydrotetracycline; 4-Hydroxy-6-methylpretetramide; 6-Methylpretetramide; 4-Amino-anhydrotetracycline; 18-Carbamoyl-3,5,7,9,11,13,15,17-octaoxooctadecanoyl-[acp]; C-9 Reduced nonaketamide; Nonaketamide monocyclic intermediate; Nonaketamide tricyclic intermediate; Pretetramid; 5a,11a-Dehydrooxytetracycline; 11a-Hydroxytetracycline; Malonamoyl-[acyl-carrier protein]; 11a-Hydroxyoxytetracycline; 11a-Hydroxy-7-chlortetracycline

Related pathways:
  Biosynthesis of type II polyketide backbone
